Nucleotide salvage pathway in Lactobacillus casei ERR2221303
Subsystem of AGORA2 Lactobacillus casei ERR2221303, a genome-scale metabolic model of Lactobacillus casei ERR2221303, version 2.01. It holds 4 reactions and 4 genes.
Reactions are grouped by the subsystem they have in other AGORA2 strains.

reaction | equation | compartment | EC | gene rule | PMID
ADPT: Adenine Phosphoribosyltransferase | Adenine + 5-Phospho-alpha-D-ribose 1-diphosphate -> AMP + Diphosphate | cytoplasm | 2.4.2.7, 2.4.2.8 | ERR2221303.contigs.RAST.CDS.589 | -
GUAPRT: Guanine Phosphoribosyltransferase | Guanine + 5-Phospho-alpha-D-ribose 1-diphosphate -> GMP + Diphosphate | cytoplasm | 2.4.2.22, 2.4.2.7, 2.4.2.8 | ERR2221303.contigs.RAST.CDS.946 | -
HXPRT: Hypoxanthine Phosphoribosyltransferase (Hypoxanthine) | Hypoxanthine + 5-Phospho-alpha-D-ribose 1-diphosphate -> IMP + Diphosphate | cytoplasm | 2.4.2.8 | ERR2221303.contigs.RAST.CDS.946 | -
UPPRT: uracil phosphoribosyltransferase | 5-Phospho-alpha-D-ribose 1-diphosphate + uracil -> Diphosphate + UMP | cytoplasm | 2.4.2.9 | ERR2221303.contigs.RAST.CDS.2381 and (ERR2221303.contigs.RAST.CDS.2381 or ERR2221303.contigs.RAST.CDS.1116) | -

Genes: ERR2221303.contigs.RAST.CDS.589, ERR2221303.contigs.RAST.CDS.946, ERR2221303.contigs.RAST.CDS.2381, ERR2221303.contigs.RAST.CDS.1116